# Valine, leucine and isoleucine biosynthesis - Aureimonas altamirensis
KEGG pathway aalm00290
Organism: Aureimonas altamirensis (Prokaryotes > Bacteria > Alphaproteobacteria > Aureimonas)
Derived from the reference map by orthology, which does not show that the pathway is active here.
Only part of this genome's gene assignments is listed here.
Class: Metabolism > Amino acid metabolism

Valine/isoleucine biosynthesis, pyruvate => valine / 2-oxobutanoate => isoleucine (module M00019, complete in this genome)
Step 1: Pyruvate => (S)-2-Acetolactate. (S)-2-Acetolactate + CO2 <=> 2 Pyruvate (R00226, EC 2.2.1.6). Catalysed by acetolactate synthase I/II/III large subunit: LUX29_03310, LUX29_09940, LUX29_18940; acetolactate synthase I/III small subunit: ilvN (LUX29_18935).
Step 2: (S)-2-Acetolactate <=> 3-Hydroxy-3-methyl-2-oxobutanoic acid (R05071, EC 1.1.1.86). Catalysed by ketol-acid reductoisomerase: ilvC (LUX29_18910).
Step 3: 3-Hydroxy-3-methyl-2-oxobutanoic acid <=> (R)-2,3-Dihydroxy-3-methylbutanoate. (R)-2,3-Dihydroxy-3-methylbutanoate + NADP+ <=> 3-Hydroxy-3-methyl-2-oxobutanoic acid + NADPH + H+ (R04440, EC 1.1.1.86). Catalysed by ketol-acid reductoisomerase: ilvC.
  Alternative to steps 2-3: (S)-2-Acetolactate => (R)-2,3-Dihydroxy-3-methylbutanoate. (R)-2,3-Dihydroxy-3-methylbutanoate + NADP+ <=> (S)-2-Acetolactate + NADPH + H+ (R04439, EC 1.1.1.86). Catalysed by ketol-acid reductoisomerase: ilvC.
Step 4: (R)-2,3-Dihydroxy-3-methylbutanoate => 3-Methyl-2-oxobutanoic acid. (R)-2,3-Dihydroxy-3-methylbutanoate <=> 3-Methyl-2-oxobutanoic acid + H2O (R04441, EC 4.2.1.9). Catalysed by dihydroxy-acid dehydratase: ilvD (LUX29_16220).
Step 5: 3-Methyl-2-oxobutanoic acid => L-Valine. L-Valine + 2-Oxoglutarate <=> 3-Methyl-2-oxobutanoic acid + L-Glutamate (R01214, EC 2.6.1.42). Catalysed by branched-chain amino acid aminotransferase: LUX29_08360.
Step 6: New starting compound: 2-Oxobutanoate => (S)-2-Aceto-2-hydroxybutanoate. Pyruvate + 2-Oxobutanoate <=> (S)-2-Aceto-2-hydroxybutanoate + CO2 (R08648, EC 2.2.1.6). Catalysed by acetolactate synthase I/II/III large subunit: LUX29_03310, LUX29_09940, LUX29_18940; acetolactate synthase I/III small subunit: ilvN.
Step 7: (S)-2-Aceto-2-hydroxybutanoate <=> (R)-3-Hydroxy-3-methyl-2-oxopentanoate (R05069, EC 1.1.1.86). Catalysed by ketol-acid reductoisomerase: ilvC.
Step 8: (R)-3-Hydroxy-3-methyl-2-oxopentanoate <=> (R)-2,3-Dihydroxy-3-methylpentanoate. (R)-2,3-Dihydroxy-3-methylpentanoate + NADP+ <=> (R)-3-Hydroxy-3-methyl-2-oxopentanoate + NADPH + H+ (R05068, EC 1.1.1.86). Catalysed by ketol-acid reductoisomerase: ilvC.
Step 9: (R)-2,3-Dihydroxy-3-methylpentanoate => (S)-3-Methyl-2-oxopentanoic acid. (R)-2,3-Dihydroxy-3-methylpentanoate <=> (S)-3-Methyl-2-oxopentanoic acid + H2O (R05070, EC 4.2.1.9). Catalysed by dihydroxy-acid dehydratase: ilvD.
Step 10: (S)-3-Methyl-2-oxopentanoic acid => L-Isoleucine. L-Isoleucine + 2-Oxoglutarate <=> (S)-3-Methyl-2-oxopentanoic acid + L-Glutamate (R02199, EC 2.6.1.42). Catalysed by branched-chain amino acid aminotransferase: LUX29_08360.

Further reactions
  L-Threonine => 2-Oxobutanoate. L-Threonine <=> 2-Oxobutanoate + Ammonia (R00996, EC 4.3.1.19). Catalysed by threonine dehydratase: eutB (LUX29_03015), ilvA (LUX29_15720).
  (R)-2-Methylmalate => 2-Methylmaleate. (R)-2-Methylmalate <=> 2-Methylmaleate + H2O (R03896, EC 4.2.1.35). Catalysed by 3-isopropylmalate/(R)-2-methylmalate dehydratase small subunit: leuD (LUX29_02500).
  2-Methylmaleate => D-erythro-3-Methylmalate. 2-Methylmaleate + H2O <=> D-erythro-3-Methylmalate (R03898, EC 4.2.1.35). Catalysed by 3-isopropylmalate/(R)-2-methylmalate dehydratase small subunit: leuD.
  3-Methyl-2-oxobutanoic acid + Acetyl-CoA => alpha-Isopropylmalate. alpha-Isopropylmalate + CoA <=> Acetyl-CoA + 3-Methyl-2-oxobutanoic acid + H2O (R01213, EC 2.3.3.13). Catalysed by 2-isopropylmalate synthase: leuA (LUX29_19715).
  alpha-Isopropylmalate <=> 2-Isopropylmaleate. alpha-Isopropylmalate <=> 2-Isopropylmaleate + H2O (R03968, EC 4.2.1.33). Catalysed by 3-isopropylmalate/(R)-2-methylmalate dehydratase small subunit: leuD.
  (2R,3S)-3-Isopropylmalate <=> 2-Isopropylmaleate. (2R,3S)-3-Isopropylmalate <=> 2-Isopropylmaleate + H2O (R04001, EC 4.2.1.33). Catalysed by 3-isopropylmalate/(R)-2-methylmalate dehydratase small subunit: leuD.
  L-Leucine <=> 4-Methyl-2-oxopentanoate. L-Leucine + 2-Oxoglutarate <=> 4-Methyl-2-oxopentanoate + L-Glutamate (R01090, EC 2.6.1.42). Catalysed by branched-chain amino acid aminotransferase: LUX29_08360.

Modules complete in this genome
  Valine/isoleucine biosynthesis, pyruvate => valine / 2-oxobutanoate => isoleucine (M00019)
  Isoleucine biosynthesis, threonine => 2-oxobutanoate => isoleucine (M00570)
